Organism: Cinclus mexicanus. Proteins placed by automatic annotation (unreviewed entries).

Member: glycine hydroxymethyltransferase (EC 2.1.2.1). Genes: Shmt1 (CINMEX_R05155, A0A7L2JXB2)
  (6R)-5,10-methylene-5,6,7,8-tetrahydrofolate + glycine + H2O = (6S)-5,6,7,8-tetrahydrofolate + L-serine [RHEA:15481]
Member: methylenetetrahydrofolate reductase (NADPH) (EC 1.5.1.53); methylenetetrahydrofolate reductase [NAD(P)H] (EC 1.5.1.20). Genes: Mthfr (CINMEX_R00337, A0A7L2JR28)
  (6S)-5-methyl-5,6,7,8-tetrahydrofolate + NADP(+) = (6R)-5,10-methylene-5,6,7,8-tetrahydrofolate + NADPH + H(+) [RHEA:19817]
Member: methenyltetrahydrofolate cyclohydrolase (EC 3.5.4.9); formate--tetrahydrofolate ligase (EC 6.3.4.3). Genes: Mthfd1 (CINMEX_R09133, A0A7L2JSS3)
  (6R)-5,10-methenyltetrahydrofolate + H2O = (6R)-10-formyltetrahydrofolate + H(+) [RHEA:23700]
  (6S)-5,6,7,8-tetrahydrofolate + formate + ATP = (6R)-10-formyltetrahydrofolate + ADP + phosphate [RHEA:20221]
Other members. Genes: Shmt2 (CINMEX_R01264, A0A7L2JBE8), Mthfd1l (CINMEX_R02349, A0A7L2JS28)

Pathway: tetrahydrofolate interconversion (one-carbon metabolism) in Cinclus mexicanus.
